Valine biosynthesis

Organism: Humulus lupulus var. lupulus
Source: Plant Reactome R-HLP-1119600; GO: L-valine biosynthetic process (GO:0009099)

Inferred computationally, by protein orthology, from the curated rice pathway; names of forms and residue numbers follow that pathway's proteins.

Parent pathway: Amino acid biosynthesis

Steps in order:

(1) acetolactate synthase
Equation: 2 PYR -> 2-acetolactate + CO2
Takes place in: cytosol
Catalysed by: acetolactate synthase, acetolactate synthase activity (EC 2.2.1.6)
Where:
  PYR = pyruvate
  2-acetolactate = (2S)-2-hydroxy-2-methyl-3-oxobutanoic acid
  acetolactate synthase = any of Homologues of ACT domain containing protein (LOC_OS11G14950.1), HUMLU_pri_000695F.g6.t1, Homologues of MYB family transcription factor (LOC_OS02G34630.1), Homologues of Indole-3-pyruvic acid decarboxylase (LOC_OS07G49250.1), Homologues of CBS domain containing membrane protein (LOC_OS03G52690.1), Homologues of tartronate-semialdehyde synthase
  Homologues of ACT domain containing protein (LOC_OS11G14950.1) = any of HUMLU_pri_001843F.g17.t1, HUMLU_pri_001204F.g18.t3, HUMLU_pri_003044F.g33.t1
  Homologues of MYB family transcription factor (LOC_OS02G34630.1) = any of HUMLU_pri_007351F.g7.t1, HUMLU_pri_000895F.g17.t1, HUMLU_pri_000616F.g41.t1
  Homologues of Indole-3-pyruvic acid decarboxylase (LOC_OS07G49250.1) = any of HUMLU_pri_000198F.g67.t1, HUMLU_pri_000080F.g17.t1
  Homologues of CBS domain containing membrane protein (LOC_OS03G52690.1) = any of HUMLU_pri_002977F.g1.t1, HUMLU_pri_000567F.g35.t1
  Homologues of tartronate-semialdehyde synthase = any of HUMLU_pri_000198F.g67.t1, HUMLU_pri_000080F.g17.t1
Followed by: step 2

(2) ketol-acid reductoisomerase
Equation: 2-acetolactate + NADPH + H+ -> 2,3-dihydroxy-isovalerate + NADP+
Takes place in: cytosol
Catalysed by: Homologues of ketol-acid reductoisomerase (LOC_OS05G49800.1), ketol-acid reductoisomerase activity (EC 1.1.1.86)
Where:
  2,3-dihydroxy-isovalerate = (R)-2,3-dihydroxy-3-methylbutanoic acid
  Homologues of ketol-acid reductoisomerase (LOC_OS05G49800.1) = any of HUMLU_pri_005419F.g2.t2, HUMLU_pri_006858F.g12.t1
Followed by: step 3

(3) dihydroxy-acid dehydratase
Equation: 2,3-dihydroxy-isovalerate -> H2O + KIV
Takes place in: cytosol
Catalysed by: HUMLU_pri_000203F.g61.t1, dihydroxy-acid dehydratase activity (EC 4.2.1.9)
Where:
  KIV = 3-methyl-2-oxobutanoate
Followed by: step 4
Leads on, in another pathway, to: 2-isopropylmalate synthase (in Leucine biosynthesis); Branched-chain amino acid aminotransferase (in Pantothenate biosynthesis I)

(4) branched-chain amino acid aminotransferase - reverse
Equation: L-Glu + KIV -> L-Val + 2OG
Takes place in: cytosol
Where:
  L-Glu = L-glutamate(1-)
  L-Val = L-valine zwitterion
  2OG = 2-oxoglutarate(2-)

Participating genes (14): HUMLU_pri_000080F.g17.t1, HUMLU_pri_000198F.g67.t1, HUMLU_pri_000203F.g61.t1, HUMLU_pri_000567F.g35.t1, HUMLU_pri_000616F.g41.t1, HUMLU_pri_000695F.g6.t1, HUMLU_pri_000895F.g17.t1, HUMLU_pri_001204F.g18.t3, HUMLU_pri_001843F.g17.t1, HUMLU_pri_002977F.g1.t1, HUMLU_pri_003044F.g33.t1, HUMLU_pri_005419F.g2.t2, HUMLU_pri_006858F.g12.t1, HUMLU_pri_007351F.g7.t1